# Protein translocation > nucleus > nucleocytoplasmic transport > nuclear pore complex (NPC) > inner ring > scaffold nucleoporin (CPR5)

Organism: Coffea canephora
Source: MapMan bin assignment (PLAZA 5.0)

Genes assigned to this bin (1):
- Cc07_g16050

Identifier: 23.5.1.1.2.4
Parent bin: Protein translocation > nucleus > nucleocytoplasmic transport > nuclear pore complex (NPC) > inner ring
